Path2Models BMID000000140327: Cyanoamino acid metabolism
Organism: Acyrthosiphon pisum
5 reactions and 9 genes.
The model assigns no subsystems; reactions are grouped by the KEGG pathway of their KEGG reaction, so a group may be only a fragment of its pathway. Arrows are two-way because the pipeline did not curate directions.

reaction | equation | compartment | EC | gene rule | PMID
5,10-Methylenetetrahydrofolate:glycine hydroxymethyltransferase | (6R)-5,10-methylenetetrahydrofolate + H2O + glycine <-> L-serine + (6S)-5,6,7,8-tetrahydrofolate | intracellular | 2.1.2.1 | Shmt or LOC100161583 | -
(5-Glutamyl)-peptide:amino-acid 5-glutamyltransferase | H2O + gamma-Glutamyl-beta-cyanoalanine <-> H(+) + 3-cyano-L-alaninate + L-glutamate | intracellular | 2.3.2.2 | LOC100159801 or 100163904 or LOC100164852 or LOC100165936 or LOC100166617 or LOC100168687 | -
gamma-Glutamyl-beta-aminopropiononitrile amidohydrolase | H2O + gamma-glutamyl-beta-aminopropiononitrile <-> β-aminopropionitrile + L-glutamate | intracellular | 2.3.2.2 | LOC100159801 or 100163904 or LOC100164852 or LOC100165936 or LOC100166617 or LOC100168687 | -
L-aspartate:ammonia ligase (AMP-forming) | H(+) + diphosphate(3-) + AMP + L-asparagine zwitterion <-> NH4(+) + ATP + L-aspartate(1-) | intracellular | 6.3.1.1, 6.3.5.4 | AsnS | -
L-Asparagine amidohydrolase | NH4(+) + L-aspartate(1-) <-> L-asparagine zwitterion + H2O | intracellular | 3.5.1.1, 3.5.1.38, 3.5.5.4 | AsnS | -

Genes: Shmt, LOC100161583, LOC100159801, 100163904, LOC100164852, LOC100165936, LOC100166617, LOC100168687, AsnS